sjapgem S.japonica carotenoid curated: adenosine nucleotides degradation I
Organism: Saccharina japonica
7 reactions and 20 genes.

1. AMP deaminase (AMP-DEAMINASE-RXN)
   H+ + H2O + AMP => IMP + ammonium  (cytosol)
   Genes: (SJ15115) or (SJ10996)

2. IMP dehydrogenase (IMP-DEHYDROG-RXN)
   IMP + H2O + NAD+ <=> XMP + NADH + H+  (cytosol)
   Genes: (SJ21569) or (SJ22514) or (SJ08176)

3. XMP phosphohydrolase (XMPXAN-RXN)
   XMP + H2O => phosphate + xanthosine  (cytosol)
   Genes: (SJ15366) or (SJ18402) or (SJ16098) or (SJ09030) or (SJ18895)

4. purine nucleosidase (RXN0-363)
   xanthosine + H2O => D-ribofuranose + xanthine  (cytosol)
   Genes: (SJ14933) or (SJ02916)

5. xanthine:NAD+ oxidoreductase (RXN0-901)
   H2O + xanthine + NAD+ <=> urate + NADH + H+  (cytosol)
   Genes: (SJ05660) or (SJ05674) or (SJ05668) or (SJ13098) or (SJ13100) or (SJ05673) or (SJ13095) or (SJ13101)

6. inosine-5'-phosphate phosphohydrolase (RXN-7607)
   IMP + H2O => phosphate + inosine  (cytosol)
   Genes: (SJ15366) or (SJ18402) or (SJ16098) or (SJ09030) or (SJ18895)

7. hypoxanthine hydroxylase (RXN-7682)
   hypoxanthine + NAD+ + H2O => xanthine + NADH + H+  (cytosol)
   Genes: (SJ13098) or (SJ05674) or (SJ05660) or (SJ05668) or (SJ13100) or (SJ05673) or (SJ13095) or (SJ13101)

Genes: SJ15115, SJ10996, SJ21569, SJ22514, SJ08176, SJ15366, SJ18402, SJ16098, SJ09030, SJ18895, SJ13098, SJ05674, SJ05660, SJ05668, SJ13100, SJ05673, SJ13095, SJ13101, SJ14933, SJ02916